A KEGG organism pathway
Organism: Shewanella loihica (Prokaryotes > Bacteria > other Gammaproteobacteria > Shewanella)
Genes are placed on KEGG's reference pathway by orthology. The organism may not use every step.

Reaction sequence 1
(1) L-Leucine <=> 4-Methyl-2-oxopentanoate. L-Leucine + 2-Oxoglutarate <=> 4-Methyl-2-oxopentanoate + L-Glutamate (R01090, EC 2.6.1.42). Catalysed by branched-chain amino acid aminotransferase: Shew_0278, Shew_0291.
(2) 4-Methyl-2-oxopentanoate + Enzyme N6-(lipoyl)lysine => [Dihydrolipoyllysine-residue (2-methylpropanoyl)transferase] S-(3-methylbutanoyl)dihydrolipoyllysine. 4-Methyl-2-oxopentanoate + Thiamin diphosphate <=> 3-Methyl-1-hydroxybutyl-ThPP + CO2 (R07601, EC 1.2.4.4). Catalysed by 2-oxoisovalerate dehydrogenase E1 component subunit alpha: Shew_1925; 2-oxoisovalerate dehydrogenase E1 component subunit beta: Shew_1926; 2-oxoisovalerate dehydrogenase E1 component: Shew_0901. Then: 3-Methyl-1-hydroxybutyl-ThPP + Enzyme N6-(lipoyl)lysine <=> [Dihydrolipoyllysine-residue (2-methylpropanoyl)transferase] S-(3-methylbutanoyl)dihydrolipoyllysine + Thiamin diphosphate (R07602, EC 1.2.4.4). Catalysed by 2-oxoisovalerate dehydrogenase E1 component subunit alpha: Shew_1925; 2-oxoisovalerate dehydrogenase E1 component subunit beta: Shew_1926; 2-oxoisovalerate dehydrogenase E1 component: Shew_0901.
(3) [Dihydrolipoyllysine-residue (2-methylpropanoyl)transferase] S-(3-methylbutanoyl)dihydrolipoyllysine => 3-Methylbutanoyl-CoA + Enzyme N6-(dihydrolipoyl)lysine. 3-Methylbutanoyl-CoA + Enzyme N6-(dihydrolipoyl)lysine <=> CoA + [Dihydrolipoyllysine-residue (2-methylpropanoyl)transferase] S-(3-methylbutanoyl)dihydrolipoyllysine (R04097, EC 2.3.1.168). Catalysed by 2-oxoisovalerate dehydrogenase E2 component (dihydrolipoyl transacylase): Shew_1927.
(4) Enzyme N6-(dihydrolipoyl)lysine => Enzyme N6-(lipoyl)lysine. Enzyme N6-(dihydrolipoyl)lysine + NAD+ <=> Enzyme N6-(lipoyl)lysine + NADH + H+ (R07618, EC 1.8.1.4). Catalysed by dihydrolipoyl dehydrogenase: Shew_3429.
(5) From the product of step 3: 3-Methylbutanoyl-CoA => 3-Methylcrotonyl-CoA. 3-Methylbutanoyl-CoA + FAD <=> 3-Methylcrotonyl-CoA + FADH2 (R04095, EC 1.3.8.4, 1.3.8.7). Catalysed by acyl-CoA dehydrogenase: Shew_2860; isovaleryl-CoA dehydrogenase: Shew_2570.
(6) 3-Methylcrotonyl-CoA => 3-Methylglutaconyl-CoA. ATP + 3-Methylcrotonyl-CoA + HCO3- <=> ADP + Orthophosphate + 3-Methylglutaconyl-CoA (R04138, EC 6.4.1.4). Catalysed by 3-methylcrotonyl-CoA carboxylase alpha subunit: Shew_2573; 3-methylcrotonyl-CoA carboxylase beta subunit: Shew_2571.
(7) 3-Methylglutaconyl-CoA <=> (S)-3-Hydroxy-3-methylglutaryl-CoA. (S)-3-Hydroxy-3-methylglutaryl-CoA <=> 3-Methylglutaconyl-CoA + H2O (R02085, EC 4.2.1.18). Catalysed by methylglutaconyl-CoA hydratase: Shew_2572.
(8) (S)-3-Hydroxy-3-methylglutaryl-CoA => Acetoacetate. (S)-3-Hydroxy-3-methylglutaryl-CoA <=> Acetyl-CoA + Acetoacetate (R01360, EC 4.1.3.4). Catalysed by hydroxymethylglutaryl-CoA lyase: Shew_2574.

Further reactions
* L-Leucine <=> 4-Methyl-2-oxopentanoate. L-Leucine + H2O + NAD+ <=> 4-Methyl-2-oxopentanoate + Ammonia + NADH + H+ (R01088, EC 1.4.1.9). Catalysed by leucine dehydrogenase: Shew_1555.
* 3-Methyl-2-oxobutanoic acid + Thiamin diphosphate => 2-Methyl-1-hydroxypropyl-ThPP. 3-Methyl-2-oxobutanoic acid + Thiamin diphosphate <=> 2-Methyl-1-hydroxypropyl-ThPP + CO2 (R07599, EC 1.2.4.4). Catalysed by 2-oxoisovalerate dehydrogenase E1 component subunit alpha: Shew_1925; 2-oxoisovalerate dehydrogenase E1 component subunit beta: Shew_1926; 2-oxoisovalerate dehydrogenase E1 component: Shew_0901.
* 2-Methyl-1-hydroxypropyl-ThPP + Enzyme N6-(lipoyl)lysine <=> [Dihydrolipoyllysine-residue (2-methylpropanoyl)transferase] S-(2-methylpropanoyl)dihydrolipoyllysine + Thiamin diphosphate (R07600, EC 1.2.4.4). Catalysed by 2-oxoisovalerate dehydrogenase E1 component subunit alpha: Shew_1925; 2-oxoisovalerate dehydrogenase E1 component subunit beta: Shew_1926; 2-oxoisovalerate dehydrogenase E1 component: Shew_0901.
* (S)-3-Methyl-2-oxopentanoic acid + Thiamin diphosphate => 2-Methyl-1-hydroxybutyl-ThPP. (S)-3-Methyl-2-oxopentanoic acid + Thiamin diphosphate <=> 2-Methyl-1-hydroxybutyl-ThPP + CO2 (R07603, EC 1.2.4.4). Catalysed by 2-oxoisovalerate dehydrogenase E1 component subunit alpha: Shew_1925; 2-oxoisovalerate dehydrogenase E1 component subunit beta: Shew_1926; 2-oxoisovalerate dehydrogenase E1 component: Shew_0901.
* Enzyme N6-(lipoyl)lysine + 2-Methyl-1-hydroxybutyl-ThPP => [Dihydrolipoyllysine-residue (2-methylpropanoyl)transferase] S-(2-methylbutanoyl)dihydrolipoyllysine + Thiamin diphosphate. 2-Methyl-1-hydroxybutyl-ThPP + Enzyme N6-(lipoyl)lysine <=> [Dihydrolipoyllysine-residue (2-methylpropanoyl)transferase] S-(2-methylbutanoyl)dihydrolipoyllysine + Thiamin diphosphate (R07604, EC 1.2.4.4). Catalysed by 2-oxoisovalerate dehydrogenase E1 component subunit alpha: Shew_1925; 2-oxoisovalerate dehydrogenase E1 component subunit beta: Shew_1926; 2-oxoisovalerate dehydrogenase E1 component: Shew_0901.
* [Dihydrolipoyllysine-residue (2-methylpropanoyl)transferase] S-(2-methylbutanoyl)dihydrolipoyllysine => (S)-2-Methylbutanoyl-CoA + Enzyme N6-(dihydrolipoyl)lysine. (S)-2-Methylbutanoyl-CoA + Enzyme N6-(dihydrolipoyl)lysine <=> CoA + [Dihydrolipoyllysine-residue (2-methylpropanoyl)transferase] S-(2-methylbutanoyl)dihydrolipoyllysine (R03174, EC 2.3.1.168). Catalysed by 2-oxoisovalerate dehydrogenase E2 component (dihydrolipoyl transacylase): Shew_1927.
* (S)-2-Methylbutanoyl-CoA => 2-Methylbut-2-enoyl-CoA. (S)-2-Methylbutanoyl-CoA + Acceptor <=> 2-Methylbut-2-enoyl-CoA + Reduced acceptor (R03172, EC 1.3.8.7). Catalysed by acyl-CoA dehydrogenase: Shew_2860.
* 2-Methylbut-2-enoyl-CoA => (2S,3S)-3-Hydroxy-2-methylbutanoyl-CoA. (2S,3S)-3-Hydroxy-2-methylbutanoyl-CoA <=> 2-Methylbut-2-enoyl-CoA + H2O (R04204, EC 4.2.1.17). Catalysed by 3-hydroxyacyl-CoA dehydrogenase / enoyl-CoA hydratase / 3-hydroxybutyryl-CoA epimerase: Shew_2425; 3-hydroxyacyl-CoA dehydrogenase / enoyl-CoA hydratase / 3-hydroxybutyryl-CoA epimerase / enoyl-CoA isomerase: Shew_0019.
* (2S,3S)-3-Hydroxy-2-methylbutanoyl-CoA <=> 2-Methylacetoacetyl-CoA. (2S,3S)-3-Hydroxy-2-methylbutanoyl-CoA + NAD+ <=> 2-Methylacetoacetyl-CoA + NADH + H+ (R04203, EC 1.1.1.35). Catalysed by 3-hydroxyacyl-CoA dehydrogenase / enoyl-CoA hydratase / 3-hydroxybutyryl-CoA epimerase: Shew_2425; 3-hydroxyacyl-CoA dehydrogenase / enoyl-CoA hydratase / 3-hydroxybutyryl-CoA epimerase / enoyl-CoA isomerase: Shew_0019.
* 2-Methylacetoacetyl-CoA => Propanoyl-CoA + Acetyl-CoA. Propanoyl-CoA + Acetyl-CoA <=> CoA + 2-Methylacetoacetyl-CoA (R00927, EC 2.3.1.16). Catalysed by acetyl-CoA acyltransferase: Shew_0018, Shew_2426.
* Acetyl-CoA <=> Acetoacetyl-CoA. 2 Acetyl-CoA <=> CoA + Acetoacetyl-CoA (R00238, EC 2.3.1.16, 2.3.1.9). Catalysed by acetyl-CoA C-acetyltransferase: Shew_1667, Shew_2858; acetyl-CoA acyltransferase: Shew_0018, Shew_2426.
* [Dihydrolipoyllysine-residue (2-methylpropanoyl)transferase] S-(2-methylpropanoyl)dihydrolipoyllysine => 2-Methylpropanoyl-CoA + Enzyme N6-(dihydrolipoyl)lysine. 2-Methylpropanoyl-CoA + Enzyme N6-(dihydrolipoyl)lysine <=> CoA + [Dihydrolipoyllysine-residue (2-methylpropanoyl)transferase] S-(2-methylpropanoyl)dihydrolipoyllysine (R02662, EC 2.3.1.168). Catalysed by 2-oxoisovalerate dehydrogenase E2 component (dihydrolipoyl transacylase): Shew_1927.
* 2-Methylpropanoyl-CoA => 2-Methylprop-2-enoyl-CoA. 2-Methylpropanoyl-CoA + Acceptor <=> 2-Methylprop-2-enoyl-CoA + Reduced acceptor (R02661, EC 1.3.8.7). Catalysed by acyl-CoA dehydrogenase: Shew_2860.
* 2-Methylprop-2-enoyl-CoA => (S)-3-Hydroxyisobutyryl-CoA. 2-Methylprop-2-enoyl-CoA + H2O <=> (S)-3-Hydroxyisobutyryl-CoA (R04224, EC 4.2.1.17). Catalysed by 3-hydroxyacyl-CoA dehydrogenase / enoyl-CoA hydratase / 3-hydroxybutyryl-CoA epimerase: Shew_2425; 3-hydroxyacyl-CoA dehydrogenase / enoyl-CoA hydratase / 3-hydroxybutyryl-CoA epimerase / enoyl-CoA isomerase: Shew_0019.
* (S)-3-Hydroxyisobutyrate <=> (S)-Methylmalonate semialdehyde. (S)-3-Hydroxyisobutyrate + NAD+ <=> (S)-Methylmalonate semialdehyde + NADH + H+ (R05066, EC 1.1.1.31). Catalysed by 3-hydroxyisobutyrate dehydrogenase: Shew_1672.
* 3-Methylcrotonyl-CoA <=> 3-Hydroxyisovaleryl-CoA. 3-Hydroxyisovaleryl-CoA <=> 3-Methylcrotonyl-CoA + H2O (R04137, EC 4.2.1.17). Catalysed by 3-hydroxyacyl-CoA dehydrogenase / enoyl-CoA hydratase / 3-hydroxybutyryl-CoA epimerase: Shew_2425; 3-hydroxyacyl-CoA dehydrogenase / enoyl-CoA hydratase / 3-hydroxybutyryl-CoA epimerase / enoyl-CoA isomerase: Shew_0019.
* Acetoacetate <=> Acetoacetyl-CoA. Succinyl-CoA + Acetoacetate <=> Succinate + Acetoacetyl-CoA (R00410, EC 2.8.3.5). Catalysed by 3-oxoacid CoA-transferase subunit A: Shew_2575; 3-oxoacid CoA-transferase subunit B: Shew_2576.
* L-Valine <=> 3-Methyl-2-oxobutanoic acid. L-Valine + 2-Oxoglutarate <=> 3-Methyl-2-oxobutanoic acid + L-Glutamate (R01214, EC 2.6.1.42). Catalysed by branched-chain amino acid aminotransferase: Shew_0278, Shew_0291.
* L-Valine <=> 3-Methyl-2-oxobutanoic acid. L-Valine + H2O + NAD+ <=> 3-Methyl-2-oxobutanoic acid + Ammonia + NADH + H+ (R01434, EC 1.4.1.9). Catalysed by leucine dehydrogenase: Shew_1555.
* 2-Methyl-3-oxopropanoate => Propanoyl-CoA. 2-Methyl-3-oxopropanoate + CoA + NAD+ <=> Propanoyl-CoA + CO2 + NADH + H+ (R00922, EC 1.2.1.27). Catalysed by malonate-semialdehyde dehydrogenase (acetylating) / methylmalonate-semialdehyde dehydrogenase: Shew_0965, Shew_1668.
* L-Isoleucine <=> (S)-3-Methyl-2-oxopentanoic acid. L-Isoleucine + 2-Oxoglutarate <=> (S)-3-Methyl-2-oxopentanoic acid + L-Glutamate (R02199, EC 2.6.1.42). Catalysed by branched-chain amino acid aminotransferase: Shew_0278, Shew_0291.
* L-3-Aminoisobutanoate <=> (S)-Methylmalonate semialdehyde. L-Alanine + (S)-Methylmalonate semialdehyde <=> Pyruvate + L-3-Aminoisobutanoate (R04187, EC 2.6.1.18). Catalysed by beta-alanine--pyruvate transaminase: Shew_0966.
* L-3-Aminoisobutanoate <=> (S)-Methylmalonate semialdehyde. L-3-Aminoisobutanoate + 2-Oxoglutarate <=> (S)-Methylmalonate semialdehyde + L-Glutamate (R04188, EC 2.6.1.22). Catalysed by 4-aminobutyrate aminotransferase / (S)-3-amino-2-methylpropionate transaminase / 5-aminovalerate transaminase: Shew_3172.

Name of this pathway: Valine, leucine and isoleucine degradation - Shewanella loihica
KEGG pathway slo00280
Class: Metabolism > Amino acid metabolism

Modules complete in this genome
* Leucine degradation, leucine => acetoacetate + acetyl-CoA (M00036)
